A KEGG organism pathway
Organism: Vibrio pelagius (Prokaryotes > Bacteria > other Gammaproteobacteria > Vibrio)
The steps and any description are KEGG's general ones. This genome's genes are matched to them by orthology.

[Reaction sequence 1 (genes listed for only part of it)]
(1) Triacylglycerol => 1,2-Diacyl-sn-glycerol. Triacylglycerol + H2O <=> 1,2-Diacyl-sn-glycerol + Fatty acid (R02250, EC 3.1.1.3). Catalysed by triacylglycerol lipase: LZI70_18510.
(2) 1,2-Diacyl-sn-glycerol => 1-Acylglycerol. 1,2-Diacyl-sn-glycerol + H2O <=> 1-Acylglycerol + Fatty acid (R02687, EC 3.1.1.3). Catalysed by triacylglycerol lipase: LZI70_18510.
(3) 1-Acylglycerol => Glycerol. Reaction R01351. No gene is listed for this step.

[Further reactions]
* sn-Glycerol 3-phosphate => 1-Acyl-sn-glycerol 3-phosphate. sn-Glycerol 3-phosphate + Acyl-CoA <=> 1-Acyl-sn-glycerol 3-phosphate + CoA (R00851, EC 2.3.1.15). Catalysed by glycerol-3-phosphate O-acyltransferase: plsB (LZI70_07650).
* 1-Acyl-sn-glycerol 3-phosphate => Phosphatidate. Phosphatidate + CoA <=> 1-Acyl-sn-glycerol 3-phosphate + Acyl-CoA (R02241, EC 2.3.1.51). Catalysed by 1-acyl-sn-glycerol-3-phosphate acyltransferase: LZI70_03970, LZI70_08860.
* Glycerol => sn-Glycerol 3-phosphate. ATP + Glycerol <=> ADP + sn-Glycerol 3-phosphate (R00847, EC 2.7.1.30). Catalysed by glycerol kinase: glpK (LZI70_18815).
* Acyl phosphate + sn-Glycerol 3-phosphate => 1-Acyl-sn-glycerol 3-phosphate. Acyl phosphate + sn-Glycerol 3-phosphate <=> 1-Acyl-sn-glycerol 3-phosphate + Orthophosphate (R12241, EC 2.3.1.275). Catalysed by acyl phosphate:glycerol-3-phosphate acyltransferase: plsY (LZI70_05000).
* 1,2-Diacyl-sn-glycerol => Phosphatidate. ATP + 1,2-Diacyl-sn-glycerol <=> ADP + Phosphatidate (R02240, EC 2.7.1.107). Catalysed by diacylglycerol kinase (ATP): LZI70_06140.
* D-Glycerate => 2-Phospho-D-glycerate. D-Glycerate + ATP <=> 2-Phospho-D-glycerate + ADP (R08572, EC 2.7.1.165). Catalysed by glycerate 2-kinase: LZI70_18730; glycerate 2-kinase: LZI70_14320.
* Acyl-[acyl-carrier protein] => Acyl phosphate. Acyl-[acyl-carrier protein] + Orthophosphate <=> Acyl phosphate + Acyl-carrier protein (R12240, EC 2.3.1.274). Catalysed by phosphate acyltransferase: plsX (LZI70_12130).

This pathway is Glycerolipid metabolism - Vibrio pelagius.
KEGG pathway vpg00561
Class: Metabolism > Lipid metabolism
